Organism: Rattus norvegicus (translated from human by orthology)

Regulation collected from pathway and interaction resources:
- A0A0G2JSI8 regulates transcription of [this gene product] [HTRIdb; PMID 20610535]

Target: Rrp15
Identifier: Q5M947
Protein name: RRP15-like protein